Chromosomal and microsatellite instability in colorectal cancer
Mus musculus pathway, WikiPathways WP4216
This pathway was inferred from Homo sapiens pathway WP4216.gpml (WP4216_r141103) with a 97.0% conversion rate.
Classified as: colorectal cancer pathway; altered DNA repair pathway; cancer pathway; colorectal cancer; epithelial cell; altered Wnt signaling pathway

CRC arises from the colorectal epithelium as a result of the accumulation of genetic alterations in defined oncogenes and tumour suppressor genes (TSG). Two major mechanisms of genomic instability have been identified in sporadic CRC progression. The first, known as chromosomal instability (CIN), results from a series of genetic changes that involve the activation of oncogenes such as K-ras and inactivation of TSG such as p53, DCC/Smad4, and APC. The second, known as  microsatellite instability (MSI), results from inactivation of the DNA mismatch repair genes MLH1 and/or MSH2 by hypermethylation of their promoter, and secondary mutation of genes with coding microsatellites, such as transforming growth factor receptor II (TGF-RII) and BAX. Hereditary syndromes have germline mutations in specific genes (mutation in the tumour suppressor gene APC on chromosome 5q in FAP, mutated DNA mismatch repair genes in HNPCC).

This pathway is based on information from KEGG.

The most common mutation in colon cancer is inactivation of APC. When APC does not have an inactivating mutation, frequently there are activating mutations in β-catenin. In order for cancer to develop, both alleles must be mutated. Mutations in APC or β-catenin must be followed by other mutations to become cancerous; however, in carriers of an APC inactivating mutations, the risk of colorectal cancer by age 40 is almost 100%.

The impact of KRAS mutations is heavily dependent on the order of mutations. Primary KRAS mutations generally lead to a self-limiting hyperplastic or borderline lesion, but if they occur after a previous APC mutation it often progresses to cancer. KRAS mutation is predictive of a very poor response to panitumumab and cetuximab therapy in colorectal cancer. Currently, the most reliable way to predict whether a colorectal cancer patient will respond to one of the EGFR-inhibiting drugs is to test for certain “activating” mutations in the gene that encodes KRAS, which occurs in 30%–50% of colorectal cancers. Studies show patients whose tumors express the mutated version of the KRAS gene will not respond to cetuximab or panitumumab. Source: Wikipedia.

DCC can be considered a conditional tumor suppressor gene as well as a conditional oncogene. When DCC is present and not activated by netrin it is proapoptotic, and represses tumor formation. When DCC is present and netrin-activated it promotes cell survival, acting as an oncoprotein. One of the most frequent genetic abnormalities that occur in advanced colorectal cancer is loss of heterozygosity (LOH) of DCC in region 18q21. Source: Wikipedia.

de Miranda et al suggest that TGFβ signaling remains active in some CRC cells with MSI mutations in the TGFBR2 gene, because the mutated gene still expresses a functional protein. 

Aberrant overexpression of cyclooxygenase-2 (COX-2) is thought to have an important role in development of CRC. The tumorigenic effects of COX-2 can be attributed to the production of PGE2; increased levels of PGE2 have been reported in colorectal adenomas as well as carcinomas. COX-2 and PGE2 regulate proliferation, survival, migration, and invasion in colorectal tumors. Source: Pino et al. Phosphorylation sites were added based on information from PhosphoSitePlus (R), www.phosphosite.org.

Proteins on this pathway have targeted assays available via the CPTAC Assay Portal.

Steps of the pathway:
- Ntn1 binds Dcc
- Dcc -> (Appl1, Casp9)
- (Appl1, Casp9) -> Casp3 [colorectal epithelial cell]
- Casp3 [colorectal epithelial cell] -> Suppressed apoptosis [colorectal epithelial cell] (dashed line)
- (Tgfb1, Tgfb2, Tgfb3) binds Tgfbr2
- Tgfbr1 {P at Thr200, P at Thr204} => (Smad2 {P at Ser465, P at Ser464}, Smad3 {P at Ser423, P at Ser425}, Smad4) (PMID 25736321)
- (Smad2 {P at Ser465, P at Ser464}, Smad3 {P at Ser423, P at Ser425}, Smad4) -> Loss of growth inhibitory effects of TGFb [nucleus]
- Kras [colorectal epithelial cell] -> Ralgds [colorectal epithelial cell]
- Kras [colorectal epithelial cell] -> PI3K [colorectal epithelial cell]
- Kras [colorectal epithelial cell] -> (Araf, Raf1, Braf)
- Ralgds [colorectal epithelial cell] -> (Rala, Ralb)
- (Rala, Ralb) => Exoc2 [colorectal epithelial cell] (PMID 20420946)
- (Rala, Ralb) -> (Rac1, Rac2, Rac3, Rhoa)
- Exoc2 [colorectal epithelial cell] => Tbk1 [colorectal epithelial cell]
- Tbk1 [colorectal epithelial cell] -> Rel [colorectal epithelial cell]
- Rel [colorectal epithelial cell] => Cell-survival Inflammation [colorectal epithelial cell]
- (Rac1, Rac2, Rac3, Rhoa) -> (Mapk8, Mapk9, Mapk10)
- (Mapk8, Mapk9, Mapk10) => Survival [colorectal epithelial cell]
- PI3K [colorectal epithelial cell] -> (Akt1, Akt2, Akt3)
- (Akt1, Akt2, Akt3) -| (Casp9 {P at Ser196}, Bad {P at Ser134, P at Ser99})
- (Akt1, Akt2, Akt3) -> Gsk3b {P at Ser9} [colorectal epithelial cell]
- Gsk3b {P at Ser9} [colorectal epithelial cell] -> Ctnnb1 {P at Thr41, P at Ser37, P at Ser33} [colorectal epithelial cell]
- Ctnnb1 {P at Thr41, P at Ser37, P at Ser33} [colorectal epithelial cell] -> Ctnnb1 [nucleus]
- (Araf, Raf1, Braf) -> Map2k1 {P at Ser218, P at Ser222} [colorectal epithelial cell]
- Map2k1 {P at Ser218, P at Ser222} [colorectal epithelial cell] -> (Mapk1 {P at Thr185, P at Tyr187}, Mapk3 {P at Thr202, P at Tyr204})
- (Mapk1 {P at Thr185, P at Tyr187}, Mapk3 {P at Thr202, P at Tyr204}) -> (Jun {P}, Fos {P at Thr232}, Myc {P at Ser62, P at Thr58})
- (Jun {P}, Fos {P at Thr232}, Myc {P at Ser62, P at Thr58}) drives transcription or translation of Ccnd1 [nucleus]
- Ccnd1 [nucleus] -> Proliferation [nucleus]
- Arachidonic acid [colorectal epithelial cell] -> PGH2 [colorectal epithelial cell] (catalysed by Ptgs2 [colorectal epithelial cell])
- PGH2 [colorectal epithelial cell] -> PGE2 [colorectal epithelial cell]
- PGE2 [colorectal epithelial cell] -> Proliferation, survival, migration, invasion [colorectal epithelial cell] (dashed line)
- Casp3 [colorectal epithelial cell] -> Dcc
- (Pmaip1, Bad, Bbc3, Bcl2l11) -| Bcl2 [colorectal epithelial cell]
- Bcl2 [colorectal epithelial cell] -| mitochondria
- mitochondria -> Cycs [colorectal epithelial cell]
- Bax [nucleus] -> mitochondria
- (Mlh1, Msh2) drives transcription or translation of (Bax, Tgfbr2, Msh3, Msh6)
- Tcf7:Tcf7l2:Tcf7l1:Lef1:Ctnnb1 complex drives transcription or translation of (Birc5, Myc, Ccnd1)
- Birc5 [nucleus] -> Anti-apoptosis [nucleus]
- DNA damage [nucleus] -> Trp53 [nucleus]
- Trp53 [nucleus] drives transcription or translation of (Cdkn1a, Ddb2, Polk, Bak1, Bax, Gadd45a, Gadd45b, Gadd45g)
- Tgfbr2 [nucleus] -> Tgfbr2 (dashed line)
- Myc [nucleus] -> Proliferation [nucleus]

Gene products (72): Araf, Tgfbr1, Smad2, Map2k1, Rala, Tcf7, Cdkn1a, Kras, Birc5, Ntn1, Cycs, Akt1, Casp3, Dcc, Tgfb1, Trp53, Mlh1, Casp9, Bax, Pmaip1, Tgfb2, Tgfb3, Tgfbr2, Smad3, Msh3, Msh6, Bcl2, Bad, Bbc3, Bcl2l11, Msh2, Tcf7l2, Tcf7l1, Lef1, Myc, Ccnd1, Gsk3b, Axin1, Axin2, Ralgds, Raf1, Braf, Akt2, Akt3, Ralb, Rac1, Rac2, Rac3, Rhoa, Mapk8, Mapk9, Mapk10, Mapk1, Mapk3, Jun, Fos, Appl1, Ddb2, Polk, Bak1, Gadd45a, Gadd45b, Gadd45g, Apc, Apc2, Csnk1a1, Ctnnb1, Exoc2, Tbk1, Rel, Ptgs2, Smad4

Small molecules: Arachidonic acid, PGH2, PGE2

Linked pathways: Apoptosis; Wnt signaling; PI3K-Akt signaling; p53 signaling; TGF-beta signaling; MAPK signaling; Cell cycle
Diagram labels: Legend; Activating mutation; Inactivating mutation; Chromosomal instability (CIN) pathway; COX-2 pathway; Microsatellite instability (MSI) pathway; Defective apoptosis; Colorectal epithelial cell; Nucleus; Uncontrolled proliferation Increased survival Genomic instability
Literature for components:
- Kras: PMID 19679400, 18316791
- Trp53: PMID 20420946
- Axin1: PMID 25236910
- Axin2: PMID 25236910
- Ptgs2: PMID 20420946
- Smad4: PMID 14715079, 12821112, 10479724, 8898652
References:
- Neumann J et al. (2009) Frequency and type of KRAS mutations in routine diagnostic analysis of metastatic colorectal cancer. Pathol Res Pract. PMID 19679400
- Hornbeck PV et al. (2015) PhosphoSitePlus, 2014: mutations, PTMs and recalibrations. Nucleic Acids Res. PMID 25514926
- Takagi Y et al. (1996) Somatic alterations of the DPC4 gene in human colorectal cancers in vivo. Gastroenterology. PMID 8898652
- Koyama M et al. (1999) Inactivation of both alleles of the DPC4/SMAD4 gene in advanced colorectal cancers: identification of seven novel somatic mutations in tumors from Japanese patients. Mutat Res. PMID 10479724
- Mazzoni SM et al. (2014) AXIN1 and AXIN2 variants in gastrointestinal cancers. Cancer Lett. PMID 25236910
- de Miranda NF et al. (2015) Transforming Growth Factor β Signaling in Colorectal Cancer Cells With Microsatellite Instability Despite Biallelic Mutations in TGFBR2. Gastroenterology. PMID 25736321
- Amado RG et al. (2008) Wild-type KRAS is required for panitumumab efficacy in patients with metastatic colorectal cancer. J Clin Oncol. PMID 18316791
- De Bosscher K et al. (2004) Molecular and functional consequences of Smad4 C-terminal missense mutations in colorectal tumour cells. Biochem J. PMID 14715079
- Miyaki M et al. (2003) Role of Smad4 (DPC4) inactivation in human cancer. Biochem Biophys Res Commun. PMID 12821112
- Pino MS et al. (2010) The chromosomal instability pathway in colon cancer. Gastroenterology. PMID 20420946